Pathway: Ribosome biogenesis in eukaryotes - Fragilariopsis cylindrus
KEGG pathway fcy03008
Organism: Fragilariopsis cylindrus (Eukaryotes > Protists > Stramenopiles > Diatoms)
The steps and any description are KEGG's general ones. This genome's genes are matched to them by orthology.
Only part of this genome's gene assignments is listed here.
Class: Genetic Information Processing > Translation

Genes:
* FRACYDRAFT_271263: eukaryotic initiation factor [K03264]
* FRACYDRAFT_273960: RIO1-domain-containing protein [K07178; EC 2.7.11.1]
* FRACYDRAFT_267993: ras-domain-containing protein [K07936]
* FRACYDRAFT_267895: Gar1-domain-containing protein [K11128]
* FRACYDRAFT_212652: L30e-like protein [K11129]
* FRACYDRAFT_262040: Dkc1 protein [K11131; EC 5.4.99.-]
* FRACYDRAFT_187183: snu13p-like protein [K12845]
* FRACYDRAFT_261233: CRM1_C-domain-containing protein [K14290]
* FRACYDRAFT_207566: P-loop containing nucleoside triphosphate hydrolase protein [K14536; EC 3.6.5.-]
* FRACYDRAFT_276509: hypothetical protein [K14545]
* FRACYDRAFT_180852: WD40 repeat-like protein [K14554]
* FRACYDRAFT_271394: hypothetical protein [K14559]
* FRACYDRAFT_234849: rRNA-processing protein-like protein FCF1 [K14566]
* FRACYDRAFT_137448: AAA-domain-containing protein [K14571]
* FRACYDRAFT_178949: P-loop containing nucleoside triphosphate hydrolase protein [K14572]
* FRACYDRAFT_170331: P-loop containing nucleoside triphosphate hydrolase protein [K18532; EC 2.7.4.3]
